Pathway: One carbon pool by folate - Bradyrhizobium pachyrhizi
KEGG pathway bpah00670
Organism: Bradyrhizobium pachyrhizi (Prokaryotes > Bacteria > Alphaproteobacteria > Bradyrhizobium)
The steps and any description are KEGG's general ones. This genome's genes are matched to them by orthology.
Class: Metabolism > Metabolism of cofactors and vitamins

C1-unit interconversion, prokaryotes (module M00140, partly present)
Step 1: Tetrahydrofolate <=> 5,10-Methylenetetrahydrofolate. 5,10-Methylenetetrahydrofolate + Glycine + H2O <=> Tetrahydrofolate + L-Serine (R00945, EC 2.1.2.1). Catalysed by glycine hydroxymethyltransferase: glyA (QA639_23705), glyA (QA639_24615).
Step 2: 5,10-Methylenetetrahydrofolate <=> 5,10-Methenyltetrahydrofolate. 5,10-Methylenetetrahydrofolate + NADP+ <=> 5,10-Methenyltetrahydrofolate + NADPH (R01220, EC 1.5.1.5). Catalysed by methylenetetrahydrofolate dehydrogenase (NADP+) / methenyltetrahydrofolate cyclohydrolase: folD (QA639_01530), QA639_25765.
Step 3: 5,10-Methenyltetrahydrofolate <=> 10-Formyltetrahydrofolate. 5,10-Methenyltetrahydrofolate + H2O <=> 10-Formyltetrahydrofolate + H+ (R01655, EC 3.5.4.9). Catalysed by methylenetetrahydrofolate dehydrogenase (NADP+) / methenyltetrahydrofolate cyclohydrolase: folD, QA639_25765.
Step 4: 10-Formyltetrahydrofolate <=> Tetrahydrofolate. Reaction R00943. No gene is listed for this step.

Further reactions
  5-Methyltetrahydrofolate <=> Tetrahydrofolate. 5-Methyltetrahydrofolate + L-Homocysteine <=> Tetrahydrofolate + L-Methionine (R00946, EC 2.1.1.13). Catalysed by 5-methyltetrahydrofolate--homocysteine methyltransferase: metH (QA639_38700).
  Tetrahydrofolate <=> 5,10-Methylenetetrahydrofolate. [Protein]-S8-aminomethyldihydrolipoyllysine + Tetrahydrofolate <=> Dihydrolipoylprotein + 5,10-Methylenetetrahydrofolate + Ammonia (R04125, EC 2.1.2.10). Catalysed by glycine cleavage system T protein (aminomethyltransferase): gcvT (QA639_28025).
  5,10-Methylenetetrahydrofolate <=> Dihydrofolate. dUMP + 5,10-Methylenetetrahydrofolate <=> Dihydrofolate + dTMP (R02101, EC 2.1.1.45). Catalysed by thymidylate synthase: QA639_30990.
  Dihydrofolate <=> Tetrahydrofolate. Tetrahydrofolate + NAD+ <=> Dihydrofolate + NADH + H+ (R00936, EC 1.5.1.3). Catalysed by dihydrofolate reductase: QA639_30980.
  Dihydrofolate <=> Tetrahydrofolate. Tetrahydrofolate + NADP+ <=> Dihydrofolate + NADPH + H+ (R00939, EC 1.5.1.3). Catalysed by dihydrofolate reductase: QA639_30980.
  5,10-Methylenetetrahydrofolate => 5-Methyltetrahydrofolate. 5-Methyltetrahydrofolate + NAD+ <=> 5,10-Methylenetetrahydrofolate + NADH + H+ (R07168, EC 1.5.1.54). Catalysed by methylenetetrahydrofolate reductase (NADH): metF (QA639_38695).
  5,10-Methenyltetrahydrofolate => Folinic acid. Folinic acid <=> 5,10-Methenyltetrahydrofolate + H2O (R02300, EC 2.1.2.10). Catalysed by glycine cleavage system T protein (aminomethyltransferase): gcvT.
  Folinic acid => 5,10-Methenyltetrahydrofolate. ATP + Folinic acid + H+ <=> ADP + Orthophosphate + 5,10-Methenyltetrahydrofolate (R02301, EC 6.3.3.2). Catalysed by 5-formyltetrahydrofolate cyclo-ligase: QA639_36830.
  5,10-Methenyltetrahydrofolate => Tetrahydrofolate. 5'-Phosphoribosylglycinamide + 5,10-Methenyltetrahydrofolate + H2O <=> 5'-Phosphoribosyl-N-formylglycinamide + Tetrahydrofolate (R04326, EC 2.1.2.2). Catalysed by phosphoribosylglycinamide formyltransferase 1: purN (QA639_19760).
  10-Formyltetrahydrofolate => Tetrahydrofolate. 10-Formyltetrahydrofolate + H2O <=> Formate + Tetrahydrofolate (R00944, EC 3.5.1.10). Catalysed by formyltetrahydrofolate deformylase: purU (QA639_29350).
  10-Formyltetrahydrofolate => Tetrahydrofolate. L-Methionyl-tRNA + 10-Formyltetrahydrofolate <=> Tetrahydrofolate + N-Formylmethionyl-tRNA (R03940, EC 2.1.2.9). Catalysed by methionyl-tRNA formyltransferase: fmt (QA639_03570), QA639_22365.
  10-Formyltetrahydrofolate <=> Tetrahydrofolate. 10-Formyltetrahydrofolate + 5'-Phosphoribosylglycinamide <=> Tetrahydrofolate + 5'-Phosphoribosyl-N-formylglycinamide (R04325, EC 2.1.2.2). Catalysed by phosphoribosylglycinamide formyltransferase 1: purN.
  10-Formyltetrahydrofolate <=> Tetrahydrofolate. 10-Formyltetrahydrofolate + 1-(5'-Phosphoribosyl)-5-amino-4-imidazolecarboxamide <=> Tetrahydrofolate + 1-(5'-Phosphoribosyl)-5-formamido-4-imidazolecarboxamide (R04560, EC 2.1.2.3). Catalysed by phosphoribosylaminoimidazolecarboxamide formyltransferase / IMP cyclohydrolase: purH (QA639_01355).
  Folate => Tetrahydrofolate. Tetrahydrofolate + 2 NAD+ <=> Folate + 2 NADH + 2 H+ (R00937, EC 1.5.1.3). Catalysed by dihydrofolate reductase: QA639_30980.
  Folate => Tetrahydrofolate. Tetrahydrofolate + 2 NADP+ <=> Folate + 2 NADPH + 2 H+ (R00940, EC 1.5.1.3). Catalysed by dihydrofolate reductase: QA639_30980.
  Folate <=> Dihydrofolate. Dihydrofolate + NAD+ <=> Folate + NADH + H+ (R02235, EC 1.5.1.3). Catalysed by dihydrofolate reductase: QA639_30980.
  Folate <=> Dihydrofolate. Dihydrofolate + NADP+ <=> Folate + NADPH + H+ (R02236, EC 1.5.1.3). Catalysed by dihydrofolate reductase: QA639_30980.

Modules complete in this genome
  Tetrahydrofolate biosynthesis, GTP => THF (M00126)
  Glycine cleavage system (M00621)
